Pathway: Inositol phosphate metabolism - Bacillus mojavensis
KEGG pathway bmoj00562
Organism: Bacillus mojavensis (Prokaryotes > Bacteria > Bacilli > Bacillus)
The steps and any description are KEGG's general ones. This genome's genes are matched to them by orthology.
Class: Metabolism > Carbohydrate metabolism

## Reactions
1D-myo-Inositol 3-phosphate => myo-Inositol. 1D-myo-Inositol 3-phosphate + H2O <=> myo-Inositol + Orthophosphate (R01187, EC 3.1.3.25). Catalysed by myo-inositol-1(or 4)-monophosphatase: suhB (HC660_15320).
Inositol 1-phosphate => myo-Inositol. Inositol 1-phosphate + H2O <=> myo-Inositol + Orthophosphate (R01185, EC 3.1.3.25). Catalysed by myo-inositol-1(or 4)-monophosphatase: suhB.
myo-Inositol <=> 2,4,6/3,5-Pentahydroxycyclohexanone. myo-Inositol + NAD+ <=> 2,4,6/3,5-Pentahydroxycyclohexanone + NADH + H+ (R01183, EC 1.1.1.18). Catalysed by myo-inositol 2-dehydrogenase / D-chiro-inositol 1-dehydrogenase: yrbE (HC660_25790), iolG (HC660_38890).
2,4,6/3,5-Pentahydroxycyclohexanone <=> 3D-3,5/4-Trihydroxycyclohexane-1,2-dione. 2,4,6/3,5-Pentahydroxycyclohexanone <=> 3D-3,5/4-Trihydroxycyclohexane-1,2-dione + H2O (R02782, EC 4.2.1.44). Catalysed by inosose dehydratase: iolE (HC660_38910).
3D-3,5/4-Trihydroxycyclohexane-1,2-dione => 5-Deoxy-D-glucuronate. 3D-3,5/4-Trihydroxycyclohexane-1,2-dione + H2O <=> 5-Deoxy-D-glucuronate (R08603, EC 3.7.1.22). Catalysed by 3D-(3,5/4)-trihydroxycyclohexane-1,2-dione acylhydrolase (decyclizing): iolD (HC660_38920).
5-Deoxy-D-glucuronate <=> 2-Deoxy-5-keto-D-gluconic acid (R08503, EC 5.3.1.30). Catalysed by 5-deoxy-glucuronate isomerase: iolB (HC660_38940).
2-Deoxy-5-keto-D-gluconic acid => 2-Deoxy-5-keto-D-gluconic acid 6-phosphate. 2-Deoxy-5-keto-D-gluconic acid + ATP <=> 2-Deoxy-5-keto-D-gluconic acid 6-phosphate + ADP (R05661, EC 2.7.1.92). Catalysed by 5-dehydro-2-deoxygluconokinase: iolC (HC660_38930).
2-Deoxy-5-keto-D-gluconic acid 6-phosphate => Glycerone phosphate + 3-Oxopropanoate. 2-Deoxy-5-keto-D-gluconic acid 6-phosphate <=> 3-Oxopropanoate + Glycerone phosphate (R05378, EC 4.1.2.29). Catalysed by 6-phospho-5-dehydro-2-deoxy-D-gluconate aldolase: iolJ (HC660_38860).
3-Oxopropanoate => Acetyl-CoA. 3-Oxopropanoate + CoA + NAD+ <=> Acetyl-CoA + CO2 + NADH + H+ (R00705, EC 1.2.1.18, 1.2.1.27). Catalysed by malonate-semialdehyde dehydrogenase (acetylating) / methylmalonate-semialdehyde dehydrogenase: iolA (HC660_38950).
3-Oxopropanoate => Acetyl-CoA. 3-Oxopropanoate + CoA + NADP+ <=> Acetyl-CoA + CO2 + NADPH + H+ (R00706, EC 1.2.1.18). Catalysed by malonate-semialdehyde dehydrogenase (acetylating) / methylmalonate-semialdehyde dehydrogenase: iolA.
Glycerone phosphate => D-Glyceraldehyde 3-phosphate. D-Glyceraldehyde 3-phosphate <=> Glycerone phosphate (R01015, EC 5.3.1.1). Catalysed by triosephosphate isomerase (TIM): tpiA (HC660_32810).
myo-Inositol 4-phosphate => myo-Inositol. myo-Inositol 4-phosphate + H2O <=> myo-Inositol + Orthophosphate (R01186, EC 3.1.3.25). Catalysed by myo-inositol-1(or 4)-monophosphatase: suhB.
Phytic acid => D-myo-Inositol 1,2,4,5,6-pentakisphosphate. Phytic acid + H2O <=> D-myo-Inositol 1,2,4,5,6-pentakisphosphate + Orthophosphate (R03371, EC 3.1.3.8). Catalysed by 3-phytase: phyC (HC660_20460).
1D-chiro-Inositol <=> 1-Keto-D-chiro-inositol. 1D-chiro-Inositol + NAD+ <=> 1-Keto-D-chiro-inositol + NADH + H+ (R09951, EC 1.1.1.369). Catalysed by myo-inositol 2-dehydrogenase / D-chiro-inositol 1-dehydrogenase: yrbE, iolG.
1-Keto-D-chiro-inositol <=> 2,4,6/3,5-Pentahydroxycyclohexanone (R09952, EC 5.3.99.11). Catalysed by 2-keto-myo-inositol isomerase: iolI (HC660_38870).
scyllo-Inositol <=> 2,4,6/3,5-Pentahydroxycyclohexanone. scyllo-Inositol + NAD+ <=> 2,4,6/3,5-Pentahydroxycyclohexanone + NADH + H+ (R09953, EC 1.1.1.370). Catalysed by scyllo-inositol 2-dehydrogenase (NAD+): iolX (HC660_11400).
scyllo-Inositol <=> 2,4,6/3,5-Pentahydroxycyclohexanone. scyllo-Inositol + NADP+ <=> 2,4,6/3,5-Pentahydroxycyclohexanone + NADPH + H+ (R09954, EC 1.1.1.371, 1.1.1.-). Catalysed by scyllo-inositol 2-dehydrogenase (NADP+): iolW (HC660_32380); scyllo-inositol 2-dehydrogenase (NADP+): iolU (HC660_29980).
